RNA processing > RNA modification > N6-threonylcarbamoylation > KEOPS/EKC threonylcarbamoyl-AMP synthase complex > component PCC1
Petunia axillaris, MapMan bin assignment (PLAZA 5.0)

Identifier: 16.5.2.2.4
Parent bin: RNA processing > RNA modification > N6-threonylcarbamoylation > KEOPS/EKC threonylcarbamoyl-AMP synthase complex

Genes assigned to this bin (1):
- Peaxi162Scf00740g00131
